Amino acid metabolism > biosynthesis > aspartate family > aspartate-derived amino acids > homoserine kinase
Allium sativum, MapMan bin assignment (PLAZA 5.0)

Identifier: 4.1.2.2.5
Parent bin: Amino acid metabolism > biosynthesis > aspartate family > aspartate-derived amino acids

Genes assigned to this bin (1):
- Asa2G03077
